# Arginine biosynthesis - Flaviflexus ciconiae
KEGG pathway flh00220
Organism: Flaviflexus ciconiae (Prokaryotes > Bacteria > Actinomycetota > Flaviflexus)
Projected from a reference pathway through KEGG orthologs, so not all of it need apply to this organism.
Class: Metabolism > Amino acid metabolism

[Ornithine biosynthesis, glutamate => ornithine (module M00028, complete in this genome)]
(1) L-Glutamate => N-Acetyl-L-glutamate. Acetyl-CoA + L-Glutamate <=> CoA + N-Acetyl-L-glutamate (R00259, EC 2.3.1.1). Catalysed by amino-acid N-acetyltransferase: EJ997_07405; glutamate N-acetyltransferase / amino-acid N-acetyltransferase: argJ (EJ997_04175).
(2) N-Acetyl-L-glutamate => N-Acetyl-L-glutamate 5-phosphate. ATP + N-Acetyl-L-glutamate <=> ADP + N-Acetyl-L-glutamate 5-phosphate (R02649, EC 2.7.2.8). Catalysed by acetylglutamate kinase: argB (EJ997_04170).
(3) N-Acetyl-L-glutamate 5-phosphate => N-Acetyl-L-glutamate 5-semialdehyde. N-Acetyl-L-glutamate 5-semialdehyde + Orthophosphate + NADP+ <=> N-Acetyl-L-glutamate 5-phosphate + NADPH + H+ (R03443, EC 1.2.1.38). Catalysed by N-acetyl-gamma-glutamyl-phosphate reductase: EJ997_04180.
(4) N-Acetyl-L-glutamate 5-semialdehyde => N-Acetylornithine. N-Acetylornithine + 2-Oxoglutarate <=> N-Acetyl-L-glutamate 5-semialdehyde + L-Glutamate (R02283, EC 2.6.1.11). Catalysed by acetylornithine/N-succinyldiaminopimelate aminotransferase: EJ997_04165.
(5) N-Acetylornithine <=> L-Ornithine. N-Acetylornithine + L-Glutamate <=> L-Ornithine + N-Acetyl-L-glutamate (R02282, EC 2.3.1.35). Catalysed by glutamate N-acetyltransferase / amino-acid N-acetyltransferase: argJ.

[Arginine biosynthesis, ornithine => arginine (module M00844, complete in this genome)]
(1) Carbamoyl phosphate + L-Ornithine => L-Citrulline. Carbamoyl phosphate + L-Ornithine <=> Orthophosphate + L-Citrulline (R01398, EC 2.1.3.3). Catalysed by ornithine carbamoyltransferase: argF (EJ997_04120), argF (EJ997_09985).
(2) L-Citrulline + L-Aspartate => N-(L-Arginino)succinate. ATP + L-Citrulline + L-Aspartate <=> AMP + Diphosphate + N-(L-Arginino)succinate (R01954, EC 6.3.4.5). Catalysed by argininosuccinate synthase: EJ997_04155.
(3) N-(L-Arginino)succinate => L-Arginine + Fumarate. N-(L-Arginino)succinate <=> Fumarate + L-Arginine (R01086, EC 4.3.2.1). Catalysed by argininosuccinate lyase: argH (EJ997_04115).

[Ornithine-ammonia cycle (module M00978, partly present)]
(1) Ammonia => L-Glutamine. ATP + L-Glutamate + Ammonia <=> ADP + Orthophosphate + L-Glutamine (R00253, EC 6.3.1.2). Catalysed by glutamine synthetase: glnA (EJ997_02200).
(2) L-Glutamine => Carbamoyl phosphate. 2 ATP + L-Glutamine + HCO3- + H2O <=> 2 ADP + Orthophosphate + L-Glutamate + Carbamoyl phosphate (R00575, EC 6.3.5.5). Catalysed by carbamoyl-phosphate synthase large subunit: EJ997_03335; carbamoyl-phosphate synthase small subunit: EJ997_03330.
(3) Carbamoyl phosphate => L-Citrulline. Reaction R01398 (argF), as in step 1 of module M00844.
(4) L-Citrulline => N-(L-Arginino)succinate. Reaction R01954 (EJ997_04155), as in step 2 of module M00844.
(5) N-(L-Arginino)succinate => L-Arginine. Reaction R01086 (argH), as in step 3 of module M00844.
(6) L-Arginine => CO2 + Ammonia. Reaction R13308. No gene is listed for this step.

[Further reactions]
  L-Arginine => L-Ornithine + Urea. L-Arginine + H2O <=> L-Ornithine + Urea (R00551, EC 3.5.3.1). Catalysed by arginase: EJ997_08255.
  Ammonia <=> Carbamoyl phosphate. ATP + Ammonia + HCO3- <=> ADP + Carbamoyl phosphate + H2O (R00150, EC 2.7.2.2). Catalysed by carbamate kinase: arcC (EJ997_09990).
  L-Glutamate <=> Ammonia. L-Glutamate + NADP+ + H2O <=> 2-Oxoglutarate + Ammonia + NADPH + H+ (R00248, EC 1.4.1.4). Catalysed by glutamate dehydrogenase (NADP+): EJ997_08050.
  L-Arginine <=> L-Citrulline. L-Arginine + H2O <=> L-Citrulline + Ammonia (R00552, EC 3.5.3.6). Catalysed by arginine deiminase: EJ997_12175, EJ997_09980.
  L-Glutamine => Ammonia. L-Glutamine + H2O <=> L-Glutamate + Ammonia (R00256, EC 3.5.1.2, 6.3.5.5). Catalysed by carbamoyl-phosphate synthase large subunit: EJ997_03335; carbamoyl-phosphate synthase small subunit: EJ997_03330; phosphoribosylformylglycinamidine synthase subunit PurQ / glutaminase: purQ (EJ997_08060).

[Modules complete in this genome]
  Ornithine biosynthesis, glutamate => ornithine (M00028)
  Arginine biosynthesis, ornithine => arginine (M00844)
